Organism: Dictyobacter aurantiacus. Proteins placed by automatic annotation (unreviewed entries).

Sub-pathway: 1-deoxy-D-xylulose 5-phosphate from D-glyceraldehyde 3-phosphate and pyruvate
Step 1 of 1: 1-deoxy-D-xylulose-5-phosphate synthase (EC 2.2.1.7). Genes: dxs1 (KDAU_10870, A0A401ZAE7)
  D-glyceraldehyde 3-phosphate + pyruvate + H(+) = 1-deoxy-D-xylulose 5-phosphate + CO2 [RHEA:12605]

Not placed at a step:
Member: pyruvate dehydrogenase (acetyl-transferring) (EC 1.2.4.1). Genes: KDAU_56820 (A0A401ZND6)
  N(6)-[(R)-lipoyl]-L-lysyl-[protein] + pyruvate + H(+) = N(6)-[(R)-S(8)-acetyldihydrolipoyl]-L-lysyl-[protein] + CO2 [RHEA:19189]

Pathway: 1-deoxy-D-xylulose 5-phosphate biosynthesis (metabolic intermediate biosynthesis) in Dictyobacter aurantiacus.
